D-alanine biosynthesis in Amycolatopsis lurida NRRL 2430

Class: Amino-acid biosynthesis. Proteins placed by automatic annotation (unreviewed entries).

Sub-pathway: D-alanine from L-alanine
Step 1 of 1: alanine racemase (EC 5.1.1.1). Genes: BB31_00820 (A0A2P2G259)
  L-alanine = D-alanine [RHEA:20249]
